D-alanine biosynthesis in Vibrio viridaestus

Class: Amino-acid biosynthesis. Proteins placed by automatic annotation (unreviewed entries).

Sub-pathway: D-alanine from L-alanine
Step 1 of 1: alanine racemase (EC 5.1.1.1). Genes: alr (EES38_16825, A0A3N9TDA2)
  L-alanine = D-alanine [RHEA:20249]
